# Riboflavin metabolism - Beutenbergia cavernae
KEGG pathway bcv00740
Organism: Beutenbergia cavernae (Prokaryotes > Bacteria > Actinomycetota > Beutenbergia)
Genes are placed on KEGG's reference pathway by orthology. The organism may not use every step.
Class: Metabolism > Metabolism of cofactors and vitamins

[Reactions]
  6,7-Dimethyl-8-(D-ribityl)lumazine => Riboflavin. 2 6,7-Dimethyl-8-(D-ribityl)lumazine <=> Riboflavin + 5-Amino-6-(1-D-ribitylamino)uracil (R00066, EC 2.5.1.9). Catalysed by riboflavin synthase: Bcav_1765.
  Riboflavin => FMN. ATP + Riboflavin <=> ADP + FMN (R00549, EC 2.7.1.26). Catalysed by riboflavin kinase / FMN adenylyltransferase: Bcav_2486.
  FMN => FAD. ATP + FMN <=> Diphosphate + FAD (R00161, EC 2.7.7.2). Catalysed by riboflavin kinase / FMN adenylyltransferase: Bcav_2486.
  2,5-Diamino-6-(5-phospho-D-ribosylamino)pyrimidin-4(3H)-one => 2,5-Diamino-6-(5-phospho-D-ribitylamino)pyrimidin-4(3H)-one. 2,5-Diamino-6-(5-phospho-D-ribosylamino)pyrimidin-4(3H)-one + NADH + H+ <=> 2,5-Diamino-6-(5-phospho-D-ribitylamino)pyrimidin-4(3H)-one + NAD+ (R09375, EC 1.1.1.302). Catalysed by 2,5-diamino-6-(ribosylamino)-4(3H)-pyrimidinone 5'-phosphate reductase: Bcav_0207.
  2,5-Diamino-6-(5-phospho-D-ribosylamino)pyrimidin-4(3H)-one => 2,5-Diamino-6-(5-phospho-D-ribitylamino)pyrimidin-4(3H)-one. 2,5-Diamino-6-(5-phospho-D-ribosylamino)pyrimidin-4(3H)-one + NADPH + H+ <=> 2,5-Diamino-6-(5-phospho-D-ribitylamino)pyrimidin-4(3H)-one + NADP+ (R09376, EC 1.1.1.302). Catalysed by 2,5-diamino-6-(ribosylamino)-4(3H)-pyrimidinone 5'-phosphate reductase: Bcav_0207.
  FMN => Reduced FMN. Reduced FMN + NADP+ <=> FMN + NADPH + H+ (R05706, EC 1.5.1.38). Catalysed by FMN reductase: Bcav_0427, Bcav_1725.

[Compounds on the reference map, across all species]
FAD; GTP; FMN; D-Ribulose 5-phosphate; Dimethylallyl diphosphate; Riboflavin; Ribitol; Reduced riboflavin; 5-Amino-6-(5'-phosphoribosylamino)uracil; 2,5-Diamino-6-(5-phospho-D-ribosylamino)pyrimidin-4(3H)-one; FADH2; Prenol; Lumichrome; Reduced FMN; Dimethylbenzimidazole; 6,7-Dimethyl-8-(D-ribityl)lumazine; 5-Amino-6-(5'-phospho-D-ribitylamino)uracil; 5-Amino-6-(1-D-ribitylamino)uracil; 7-Hydroxy-6-methyl-8-ribityllumazine; L-3,4-Dihydroxybutan-2-one 4-phosphate; 2-Amino-5-formylamino-6-(5-phospho-D-ribosylamino)pyrimidin-4(3H)-one; 2,5-Diamino-6-(5-phospho-D-ribitylamino)pyrimidin-4(3H)-one; Dimethylallyl phosphate; Prenylated FMNH2

[Related pathways]
  Pentose phosphate pathway; Pentose and glucuronate interconversions; Purine metabolism; Porphyrin metabolism; Terpenoid backbone biosynthesis
